Synthesis and degradation of ketone bodies in Burkholderia phytofirmans (strain DSM 17436 / PsJN)
Subsystem of Path2Models BMID000000140786, a genome-scale metabolic model of Burkholderia phytofirmans (strain DSM 17436 / PsJN). It holds 5 reactions and 19 genes.
The model assigns no subsystems; reactions are grouped by the KEGG pathway of their KEGG reaction, so a group may be only a fragment of its pathway. Arrows are two-way because the pipeline did not curate directions.

1. (R)-3-Hydroxybutanoate:NAD+ oxidoreductase, EC 1.1.1.30
   (R)-3-hydroxybutanoate + NAD(+) ⇌ H(+) + NADH(2-) + acetoacetate  (intracellular)
   Genes: Bphyt_1393 or Bphyt_2411 or MetaCyc_GJEX_1405_MONOMER or MetaCyc_GJEX_2431_MONOMER

2. (S)-3-hydroxy-3-methylglutaryl-CoA acetoacetate-lyase (acetyl-CoA-forming), EC 4.1.3.4
   acetoacetate + acetyl-CoA(4-) ⇌ (3S)-3-hydroxy-3-methylglutaryl-CoA(5-)  (intracellular)
   Genes: Bphyt_0440 or Bphyt_0806 or Bphyt_6976 or MetaCyc_GJEX_442_MONOMER

3. Acetoacetate carboxy-lyase (acetone-forming), EC 4.1.1.4
   H(+) + acetoacetate ⇌ CO(2) + acetone  (intracellular)
   Genes: Bphyt_1567 or Bphyt_2412

4. succinyl-CoA:acetoacetate CoA-transferase, EC 2.8.3.5
   acetoacetate + succinyl-CoA(5-) ⇌ acetoacetyl-CoA(4-) + succinate(2-)  (intracellular)
   Genes: Bphyt_2760 or Bphyt_2761

5. Acetyl-CoA:acetyl-CoA C-acetyltransferase, EC 2.3.1.16, 2.3.1.9
   CoA + acetoacetyl-CoA(4-) ⇌ 2 acetyl-CoA(4-)  (intracellular)
   Genes: Bphyt_0461 or Bphyt_1673 or Bphyt_1844 or Bphyt_1850 or Bphyt_1927 or Bphyt_4419 or Bphyt_5925